Entner-Doudoroff pathway in Psychroserpens ponticola MSW6

Genome GCF_023556315.2 (Bacteroidota); 1 of 1 orthologous groups present.

- Eda, 2-keto-3-deoxy-6-phosphogluconate aldolase (COG0800; EC 4.1.2.14): MUN68_RS12500 (WP_249995876.1, 222 aa)
